# Fusobacterium animalis SB014

Carbohydrate-active enzymes of this genome, by CAZy family (locus or protein name [GenBank protein]).
Taxonomy ID: 76859
Lineage: cellular organisms; Bacteria; Fusobacteriati; Fusobacteriota; Fusobacteriia; Fusobacteriales; Fusobacteriaceae; Fusobacterium
Glycoside Hydrolases (GH) in 5 proteins; GlycosylTransferases (GT) in 26 proteins; Carbohydrate Esterases (CE) in 5 proteins; Carbohydrate-Binding Modules (CBM) in 3 proteins

GH73 (1): HUW80_05195 [WXZ64757.1]
GH77 (1): HUW80_09240 (MalQ) [WXZ65525.1]
GH191 (1): HUW80_10785 [WXZ65903.1]
GT1 (1): HUW80_05410 [WXZ64800.1]
GT2 (5): HUW80_10600 [WXZ65785.1]; HUW80_05420 [WXZ64802.1]; HUW80_07030 [WXZ65106.1]; HUW80_06935 [WXZ65087.1]; HUW80_07475 [WXZ65187.1]
GT4 (3): HUW80_07020 [WXZ65104.1]; HUW80_04805 [WXZ64690.1]; HUW80_04815 [WXZ64692.1]
GT4+CE4 (1): HUW80_00120 [WXZ63876.1]
GT5 (1): HUW80_09215 [WXZ65520.1]
GT9 (5): HUW80_07000 [WXZ65100.1]; HUW80_10595 [WXZ65784.1]; HUW80_10580 [WXZ65781.1]; HUW80_10590 [WXZ65783.1]; HUW80_08240 [WXZ65335.1]
GT19 (1): HUW80_10245 (LpxB) [WXZ65717.1]
GT28 (1): HUW80_04105 (MurG) [WXZ64564.1]
GT30 (1): HUW80_05075 (TrmB) [WXZ64737.1]
GT32 (1): HUW80_07040 [WXZ65108.1]
GT35 (1): HUW80_09235 [WXZ65524.1]
GT51 (2): HUW80_10680 [WXZ65801.1]; HUW80_10345 (PbpC) [WXZ65737.1]
GT104 (1): HUW80_08970 (EarP) [WXZ65475.1]
GT119 (2): HUW80_01970 [WXZ64183.1]; HUW80_08075 (RodA) [WXZ65304.1]
CE4 (2): HUW80_07035 [WXZ65107.1]; HUW80_07025 [WXZ65105.1]
CE9 (1): HUW80_10185 (NagA) [WXZ65705.1]
CE11 (1): HUW80_10265 (LpxC) [WXZ65721.1]
CBM48+GH13 (2): HUW80_09230 (GlgB) [WXZ65523.1]; HUW80_10040 [WXZ65677.1]
CBM50+CBM50 (1): HUW80_06600 [WXZ65022.1]